Aspergillus welwitschiae CBS139.54b v1.0 (Aspwel1)

Carbohydrate-active enzymes of this genome, by CAZy family (JGI protein ids).
Taxonomy ID: 1341132
Lineage: cellular organisms; Eukaryota; Opisthokonta; Fungi; Dikarya; Ascomycota; saccharomyceta; Pezizomycotina; leotiomyceta; Eurotiomycetes; Eurotiomycetidae; Eurotiales; Aspergillaceae; Aspergillus; Aspergillus subgen. Circumdati
PMID: 30349117
Glycoside Hydrolases (GH) in 277 proteins; GlycosylTransferases (GT) in 126 proteins; Polysaccharide Lyases (PL) in 11 proteins; Carbohydrate Esterases (CE) in 23 proteins; Auxiliary Activitys (AA) in 71 proteins; Carbohydrate-Binding Modules (CBM) in 51 proteins

GH1 (3): 184744; 84071; 165265
GH2 (6): 145503; 183978; 126349; 184123; 159658; 185395
GH3 (19): 176773; 180911; 178300; 182982; 183841; 181548; 185872; 177258; 177279; 90289; 183157; 156095; 165545; 161105; 184855; 167836; 180659; 141154; 152596
GH5 (8): 126803; 156047; 122318; 162740; 180915; 85124; 109106; 185133
GH5+CBM1 (2): 170454; 76736
GH6 (1): 185179
GH7 (1): 1143
GH7+CBM1 (1): 178796
GH10 (2): 162747; 177228
GH11 (4): 163954; 157147; 170568; 181031
GH12 (5): 174335; 150972; 174323; 73716; 37011
GH13 (7): 179441; 42817; 180613; 185862; 161941; 172709; 151642
GH13+CBM20 (1): 184660
GH13+GH133 (1): 157367
GH13+GT5 (6): 164227; 180250; 180617; 179439; 175053; 158032
GH15 (1): 139470
GH15+CBM20 (1): 151045
GH16 (11): 179923; 21282; 160438; 92382; 174504; 135289; 115672; 34787; 99819; 80955; 170425
GH17 (5): 48189; 93329; 171999; 76974; 30691
GH18 (13): 172849; 137752; 157651; 164178; 177756; 159819; 161391; 174298; 157740; 39491; 159825; 184882; 165483
GH18+CBM18+GH18 (1): 181871
GH20 (3): 145299; 175918; 178972
GH26 (1): 180608
GH27 (3): 170609; 157763; 182041
GH27+CBMnc (2): 180851; 166435
GH28 (21): 162326; 75511; 92384; 181039; 161200; 167855; 161074; 185236; 163266; 179445; 175168; 163076; 34523; 166238; 180044; 160925; 149298; 182182; 157863; 76919; 139204
GH29 (1): 183334
GH30 (1): 183465
GH31 (7): 174491; 145444; 180787; 39521; 178850; 180074; 99548
GH32 (6): 76279; 161100; 182685; 180871; 184676; 155016
GH32+CBM38 (1): 186461
GH33 (1): 157130
GH35 (6): 178879; 180660; 181320; 170170; 172585; 178766
GH36 (2): 145169; 165221
GH37 (1): 103466
GH38 (1): 81456
GH43 (10): 160001; 179946; 166777; 137890; 186136; 165166; 21338; 149884; 113921; 168376
GH43+CBM35 (1): 180890
GH43+CBM91 (1): 179871
GH43+CBMnc (1): 185172
GH47 (6): 58826; 29342; 143806; 63850; 139065; 180096
GH51 (4): 179325; 177232; 175878; 184580
GH53 (2): 53728; 149096
GH54+CBM42 (1): 182819
GH55 (2): 33918; 182229
GH62 (1): 183448
GH63 (1): 166616
GH65 (1): 144174
GH67 (1): 181321
GH71 (5): 154398; 39178; 164897; 166863; 161004
GH71+CBM24+CBM24 (1): 165603
GH71+CBM24+CBM24+CBM24 (1): 180360
GH72 (3): 140094; 44345; 178448
GH72+CBM43 (5): 177831; 159979; 147154; 184973; 183136
GH74+CBM1 (1): 178970
GH75 (2): 174344; 165368
GH76 (10): 158678; 175033; 157550; 183456; 148028; 155124; 183990; 186224; 135613; 146373
GH78 (7): 156346; 158233; 180794; 177135; 157345; 160269; 178055
GH79 (3): 156922; 166448; 161868
GH81 (1): 170743
GH88 (1): 170611
GH92 (5): 179524; 175586; 177964; 181406; 156614
GH93 (1): 135741
GH95 (2): 182460; 158958
GH105 (2): 166162; 166346
GH114 (2): 165842; 80445
GH125 (1): 178085
GH128 (2): 138192; 169283
GH131 (1): 165813
GH132 (2): 133983; 159424
GH135 (2): 149798; 150968
GH135+GH135 (1): 162405
GH139 (2): 185392; 153734
GH140 (1): 176502
GH142 (1): 183297
GH171 (1): 180944
GH172 (1): 172683
GHnc (9): 156923; 160844; 156377; 140749; 146485; 132662; 141114; 23763; 184720
GT1 (14): 137116; 181610; 180340; 178342; 165480; 183810; 157168; 4351; 184827; 180230; 141292; 146141; 170138; 186464
GT2 (16): 180745; 169401; 92713; 165767; 83077; 51617; 154505; 182603; 42325; 150942; 161322; 133023; 145127; 157889; 180273; 145787
GT3 (1): 81113
GT4 (8): 183069; 166951; 177629; 181309; 102935; 173499; 26371; 146119
GT8 (3): 61262; 154585; 147449
GT15 (3): 28502; 72721; 15651
GT20 (6): 132409; 146863; 176830; 151989; 153597; 135865
GT21 (1): 143490
GT22 (4): 133997; 167067; 165338; 140507
GT24 (1): 165057
GT31 (3): 152145; 103163; 95462
GT32 (12): 175908; 138879; 171062; 107650; 89109; 171926; 148824; 152901; 165165; 107613; 151860; 185575
GT33 (1): 59297
GT34 (2): 166761; 94427
GT35 (1): 165731
GT39 (3): 34; 102137; 60810
GT41 (1): 183629
GT48 (1): 171997
GT50 (1): 126331
GT57 (2): 141992; 173670
GT58 (1): 169147
GT59 (1): 184979
GT62 (3): 142261; 163202; 162501
GT66 (1): 102066
GT69 (6): 7717; 107648; 165388; 148794; 140764; 181845
GT71 (4): 135165; 89463; 151623; 136871
GT76 (2): 133625; 134091
GT90 (2): 163730; 183638
GT90+GT8 (1): 160248
GTnc (14): 158409; 145264; 115145; 159524; 144119; 79469; 151129; 158978; 63879; 185203; 92544; 135681; 158211; 137575
PL1 (7): 112104; 171325; 62731; 161723; 181398; 177199; 157660
PL4 (2): 163657; 184845
PL27 (1): 166469
PL42 (1): 166449
CE1 (1): 186273
CE4 (3): 168517; 171548; 170075
CE5 (5): 171124; 166406; 171123; 171395; 184864
CE8 (4): 182193; 162467; 183762; 164212
CE9 (1): 174960
CE12 (2): 179379; 169557
CE16 (3): 177222; 184447; 164875
CEnc (2): 135878; 171531
AA1 (15): 172715; 163122; 182288; 184308; 167359; 183884; 181352; 177676; 170573; 179519; 184215; 178845; 161153; 184117; 186230
AA2 (2): 133757; 7313
AA3 (34): 163179; 172801; 73641; 182899; 177586; 178467; 152603; 176985; 176906; 179532; 154953; 160153; 158294; 182579; 160961; 174216; 171603; 169038; 176080; 158153; 164506; 185365; 182022; 178071; 157165; 183362; 153660; 161387; 157043; 169011; 91018; 185367; 174283; 177851
AA4 (1): 160012
AA6 (3): 139528; 137763; 163119
AA7 (3): 166331; 93359; 66522
AA8+AA3 (1): 8956
AA9 (4): 168170; 169623; 168503; 134373
AA9+CBM1 (3): 182988; 166843; 135754
AA11 (2): 166692; 40394
AA16 (1): 33929
AAnc (1): 167689
CBM1+GH6 (1): 168215
CBM14 (1): 172306
CBM18+CBM18+GH18 (1): 166565
CBM18+CE4+CBM18 (1): 157567
CBM18+GH16 (2): 3323; 160914
CBM18+GH18 (2): 185385; 168666
CBM21 (1): 117314
CBM24+CBM24+CBM24 (1): 158098
CBM48 (1): 89422
CBM48+GH13 (1): 135495
CBM50 (1): 139548
CBM50+CBM18+GH18 (1): 172058
CBM50+CBM50 (4): 170774; 168667; 145379; 113695
CBM50+CBM50+CBM18+GH18 (2): 186207; 186254
CBM50+CBM50+CBM50+CBM50+CBM50 (1): 182716
CBM50+GH18 (2): 175094; 165377
CBM87+CE18 (1): 149792